MapMan bin: Nutrient uptake > nitrogen assimilation > nitrate uptake system > nitrate-CPK-NLP signalling network > transcription factor (NLP6/7)
Species: Davidia involucrata
Database: MapMan bin assignment (PLAZA 5.0)
Identifier: 25.1.2.4.2
Parent bin: Nutrient uptake > nitrogen assimilation > nitrate uptake system > nitrate-CPK-NLP signalling network

Genes assigned to this bin (3):
- Dinv38810
- Dinv10486
- Dinv37495
